Organism: Sutterella wadsworthensis HGA0223. Proteins placed by automatic annotation (unreviewed entries).

Member. Genes: HMPREF1476_01328 (S3BYB2)
  C-terminal L-cysteinyl-[HypE protein] + carbamoyl phosphate + ATP + H2O = C-terminal S-carboxamide-L-cysteinyl-[HypE protein] + AMP + phosphate + diphosphate + H(+) [RHEA:55636]

Pathway: [NiFe] hydrogenase maturation (protein modification) in Sutterella wadsworthensis HGA0223.
